Organism: Daucus carota
Source: MapMan bin assignment (PLAZA 5.0)

Genes assigned to this bin (18):
DCAR_001354, DCAR_002669, DCAR_008861, DCAR_008862, DCAR_012243, DCAR_012244, DCAR_014153, DCAR_014421, DCAR_016915, DCAR_018204, DCAR_020698, DCAR_020699, DCAR_020700, DCAR_022015, DCAR_023550, DCAR_025817, DCAR_026812, DCAR_029546

MapMan bin: Protein homeostasis > ubiquitin-proteasome system > ubiquitin-fold protein conjugation > ubiquitin conjugation (ubiquitylation) > ubiquitin-ligase E3 activities > U-Box E3 ligase activities > group-III ligase
Identifier: 19.2.2.1.4.2.2
Parent bin: Protein homeostasis > ubiquitin-proteasome system > ubiquitin-fold protein conjugation > ubiquitin conjugation (ubiquitylation) > ubiquitin-ligase E3 activities > U-Box E3 ligase activities
